EMBL GEMs Salinibacter ruber DSM 13855 DSM 13855 M31: Methionine Metabolism
Organism: Salinibacter ruber DSM 13855 DSM 13855 M31
25 reactions and 15 genes.
The model file names no subsystems; reactions are grouped by the subsystem or pathway that their identifiers have in BiGG, VMH, KEGG or MetaCyc, so a group may be only a fragment of its pathway.

1. Homoserine O trans acetylase, EC 2.3.1.31
   Acetyl-CoA + L-Homoserine <=> CoA + O Acetyl L homoserine  (cytosol)
   Genes: YP_444625.1

2. O acetylhomoserine  thiol  lyase, EC 2.5.1.49
   Hydrogen sulfide + O Acetyl L homoserine => Acetate + H+ + L-Homocysteine  (cytosol)
   Genes: YP_444624.1 or YP_446463.1

3. Adenosylhomocysteinase, EC 3.3.1.1
   S-Adenosyl-L-homocysteine + H2O <=> Adenosine + L-Homocysteine  (cytosol)
   Genes: YP_445265.1

4. Cystathionine beta synthase, EC 4.2.1.22
   L-Homocysteine + L-Serine => L-Cystathionine + H2O  (cytosol)
   Genes: YP_445250.1

5. Cystathionine g lyase, EC 4.4.1.1
   L-Cystathionine + H2O => 2-Oxobutanoate + L-Cysteine + Ammonium  (cytosol)
   Genes: YP_445287.1 or YP_446463.1

6. Metb1, EC 2.5.1.48
   L-Cysteine + O Acetyl L homoserine => Acetate + L-Cystathionine + H+  (cytosol)
   Genes: YP_446463.1

7. Cystathionine b-lyase, EC 4.4.1.8
   L-Cystathionine + H2O => L-Homocysteine + Ammonium + Pyruvate  (cytosol)
   Genes: YP_445287.1 or YP_446463.1

8. Homocysteine S-methyltransferase, EC 2.1.1.10
   S-Adenosyl-L-methionine + L-Homocysteine => S-Adenosyl-L-homocysteine + H+ + L-Methionine  (cytosol)
   Genes: YP_444303.1

9. S-adenosylhomocysteine nucleosidase, EC 3.2.2.9
   S-Adenosyl-L-homocysteine + H2O => Adenine + S-Ribosyl-L-homocysteine  (cytosol)
   Genes: YP_445677.1

10. S-ribosylhomocysteine cleavage enzyme, EC 4.4.1.21
   S-Ribosyl-L-homocysteine => 4,5-dihydroxy-2,3-pentanedione + L-Homocysteine  (cytosol)

11. 4,5-dihydroxy-2,3-pentanedione cyclization (spontaneous)
   4,5-dihydroxy-2,3-pentanedione => (2R,4S)-2-methyl-2,4-dihydroxydihydrofuran-3-one  (cytosol)
   Genes: none (spontaneous)

12. (2R,4S)-2-methyl-2,3,3,4-tetrahydroxytetrahydrofuran synthesis (spontaneous)
   H2O + (2R,4S)-2-methyl-2,4-dihydroxydihydrofuran-3-one => (2R,4S)-2-methyl-2,3,3,4-tetrahydroxytetrahydrofuran  (cytosol)
   Genes: none (spontaneous)

13. Methionine synthase, EC 2.1.1.13
   5-Methyltetrahydrofolate + L-Homocysteine => H+ + L-Methionine + 5,6,7,8-Tetrahydrofolate  (cytosol)
   Genes: YP_445393.1

14. Methionine adenosyltransferase, EC 2.5.1.6
   ATP + H2O + L-Methionine => S-Adenosyl-L-methionine + Phosphate + Diphosphate  (cytosol)
   Genes: YP_446847.1

15. Cytosine 5 methyltransferase, EC 2.1.1.37
   S-Adenosyl-L-methionine + Cytosine <=> S-Adenosyl-L-homocysteine + H+ + 5-Methylcytosine  (cytosol)

16. Methionine g lyase, EC 4.4.1.11
   H2O + L-Methionine => 2-Oxobutanoate + Ammonium + Methanethiol  (cytosol)
   Genes: YP_445492.1

17. Methionine oxidation (spontaneous)
   Hydrogen peroxide + L-Methionine => H2O + L-Methionine Sulfoxide  (cytosol)
   Genes: none (spontaneous)

18. L-methionine-S-oxide reductase, EC 1.8.4.14
   L-Methionine Sulfoxide + Reduced thioredoxin => H2O + L-Methionine + Oxidized thioredoxin  (cytosol)
   Genes: YP_446755.1 and YP_446868.1

19. Methionine oxidation 2 (spontaneous)
   Hydrogen peroxide + L-Methionine => H2O + L-methionine-R-sulfoxide  (cytosol)
   Genes: none (spontaneous)

20. L-methionine-R-sulfoxide reductase, EC 1.8.4.14
   L-methionine-R-sulfoxide + Reduced thioredoxin => H2O + L-Methionine + Oxidized thioredoxin  (cytosol)
   Genes: YP_446215.1 or (YP_445931.1 and YP_446755.1)

21. METS, EC 2.1.1.13
   5-Methyltetrahydrofolate + L-Homocysteine => L-Methionine + 5,6,7,8-Tetrahydrofolate  (cytosol)
   Genes: YP_445393.1

22. O-succinylhomoserine lyase (L-cysteine), EC 2.5.1.48
   L-Cysteine + O-Succinyl-L-homoserine => L-Cystathionine + H+ + Succinate  (cytosol)
   Genes: YP_444624.1 or YP_445287.1 or YP_446463.1

23. Homoserine O-succinyltransferase, EC 2.3.1.46
   L-Homoserine + Succinyl-CoA => CoA + O-Succinyl-L-homoserine  (cytosol)

24. O-succinylhomoserine lyase (H2S), EC 2.5.1.48
   Hydrogen sulfide + O-Succinyl-L-homoserine => H+ + L-Homocysteine + Succinate  (cytosol)
   Genes: YP_446463.1

25. O succinylhomoserine lyase  elimination   reversible, EC 4.2.99.9
   H2O + O-Succinyl-L-homoserine => 2-Oxobutanoate + H+ + Ammonium + Succinate  (cytosol)
   Genes: YP_446463.1